Spipo15G0017300 targets
Spirodela polyrhiza, PlantRegMap

Method: promoter scan with the factor's binding motif, no further support

Genes with the motif in their promoter (417):
Spipo13G0047100, Spipo6G0024200, Spipo21G0039300, Spipo16G0044700, Spipo1G0126300, Spipo12G0035700, Spipo10G0044700, Spipo7G0060200, Spipo5G0001400, Spipo3G0100900, Spipo3G0036600, Spipo9G0021100, Spipo2G0025700, Spipo0G0171000, Spipo4G0046600, Spipo17G0020900, Spipo7G0064600, Spipo24G0029100, Spipo12G0043700, Spipo0G0144900, Spipo0G0076200, Spipo0G0015300, Spipo28G0015300, Spipo11G0031300, Spipo7G0060300,
Spipo8G0036500, Spipo24G0002900, Spipo14G0022500, Spipo8G0020700, Spipo28G0011300, Spipo24G0020700, Spipo1G0044000, Spipo26G0005800, Spipo23G0008600, Spipo7G0010000, Spipo6G0048300, Spipo19G0025000, Spipo9G0044500, Spipo8G0050600, Spipo2G0063400, Spipo0G0106400, Spipo8G0050700, Spipo14G0008600, Spipo15G0043600, Spipo8G0055700, Spipo13G0049800, Spipo19G0011200, Spipo4G0068400, Spipo17G0000200, Spipo1G0001800,
Spipo0G0038000, Spipo12G0007400, Spipo1G0079700, Spipo6G0021500, Spipo5G0073400, Spipo0G0067600, Spipo15G0007800, Spipo10G0044600, Spipo11G0038100, Spipo1G0102000, Spipo1G0011300, Spipo29G0011500, Spipo0G0057900, Spipo5G0042800, Spipo12G0019300, Spipo13G0047400, Spipo32G0004100, Spipo17G0005300, Spipo1G0075700, Spipo31G0007600, Spipo4G0031600, Spipo12G0066900, Spipo0G0178000, Spipo21G0032500, Spipo10G0052500,
Spipo0G0092400, Spipo5G0039800, Spipo9G0043200, Spipo14G0026200, Spipo8G0064700, Spipo2G0067100, Spipo3G0028400, Spipo14G0036000, Spipo0G0093000, Spipo2G0056100, Spipo16G0004700, Spipo10G0040000, Spipo1G0115600, Spipo0G0189600, Spipo21G0005300, Spipo6G0034100, Spipo4G0005500, Spipo3G0061200, Spipo16G0004000, Spipo15G0009400, Spipo9G0045900, Spipo22G0010200, Spipo0G0072000, Spipo4G0020400, Spipo3G0008600,
Spipo11G0066000, Spipo18G0013200, Spipo11G0024500, Spipo8G0060300, Spipo14G0003000, Spipo12G0065200, Spipo13G0048900, Spipo19G0003600, Spipo16G0016800, Spipo24G0013300, Spipo32G0008500, Spipo13G0003300, Spipo1G0073900, Spipo25G0016000, Spipo11G0026000, Spipo14G0020700, Spipo5G0032100, Spipo3G0079300, Spipo24G0018500, Spipo15G0032200, Spipo3G0018100, Spipo9G0014900, Spipo11G0056700, Spipo1G0121500, Spipo10G0034000,
Spipo25G0019900, Spipo21G0002700, Spipo7G0060000, Spipo1G0045900, Spipo11G0048800, Spipo17G0048300, Spipo9G0029800, Spipo5G0050300, Spipo5G0061300, Spipo8G0031400, Spipo4G0012000, Spipo0G0106600, Spipo0G0189000, Spipo5G0048200, Spipo6G0071500, Spipo12G0055900, Spipo17G0014200, Spipo8G0012700, Spipo3G0071700, Spipo0G0147900, Spipo3G0056700, Spipo15G0044800, Spipo14G0045200, Spipo1G0105100, Spipo27G0001100,
Spipo6G0037400, Spipo24G0030800, Spipo2G0017200, Spipo5G0043800, Spipo8G0045300, Spipo26G0006700, Spipo26G0029600, Spipo12G0026000, Spipo10G0026100, Spipo5G0029900, Spipo17G0019600, Spipo16G0002000, Spipo3G0049500, Spipo18G0028100, Spipo7G0057000, Spipo12G0005300, Spipo5G0058200, Spipo9G0014600, Spipo4G0112600, Spipo0G0159900, Spipo27G0006400, Spipo4G0030600, Spipo15G0001400, Spipo6G0057200, Spipo19G0017400,
Spipo8G0011900, Spipo22G0020500, Spipo10G0047200, Spipo22G0026800, Spipo0G0151200, Spipo25G0007600, Spipo4G0115500, Spipo1G0102100, Spipo1G0026100, Spipo30G0001000, Spipo9G0064100, Spipo9G0021600, Spipo13G0042700, Spipo2G0048200, Spipo22G0019700, Spipo4G0078200, Spipo16G0014700, Spipo5G0023200, Spipo0G0127200, Spipo2G0081800, Spipo9G0053100, Spipo8G0016900, Spipo3G0049800, Spipo17G0000800, Spipo29G0018100,
Spipo9G0017800, Spipo24G0014200, Spipo22G0025000, Spipo16G0021000, Spipo22G0006000, Spipo16G0021100, Spipo27G0005400, Spipo12G0006500, Spipo3G0048700, Spipo6G0061500, Spipo6G0055800, Spipo2G0109800, Spipo11G0030700, Spipo15G0020200, Spipo3G0057800, Spipo16G0021300, Spipo1G0120900, Spipo7G0051300, Spipo15G0044400, Spipo2G0097000, Spipo7G0033600, Spipo28G0001600, Spipo16G0037800, Spipo0G0160500, Spipo8G0007800,
Spipo2G0109700, Spipo22G0003400, Spipo4G0026100, Spipo28G0018400, Spipo1G0017000, Spipo7G0033800, Spipo7G0002900, Spipo1G0118900, Spipo8G0041100, Spipo3G0035300, Spipo14G0045300, Spipo6G0056100, Spipo11G0020900, Spipo1G0004500, Spipo8G0019500, Spipo5G0035800, Spipo7G0014700, Spipo0G0124300, Spipo2G0031200, Spipo1G0042300, Spipo4G0000100, Spipo14G0037500, Spipo7G0028900, Spipo22G0017900, Spipo0G0124400,
Spipo16G0026800, Spipo9G0006600, Spipo19G0024900, Spipo0G0183100, Spipo10G0020800, Spipo21G0017200, Spipo0G0089200, Spipo6G0054700, Spipo30G0014600, Spipo18G0017400, Spipo15G0011900, Spipo7G0005000, Spipo0G0093400, Spipo0G0003800, Spipo29G0024500, Spipo2G0092500, Spipo2G0105700, Spipo3G0037900, Spipo13G0024000, Spipo28G0000800, Spipo3G0074800, Spipo11G0021000, Spipo14G0024500, Spipo6G0004600, Spipo0G0168000,
Spipo2G0066200, Spipo21G0042300, Spipo10G0054200, Spipo2G0031800, Spipo2G0028500, Spipo21G0011800, Spipo2G0106200, Spipo4G0025700, Spipo8G0054000, Spipo19G0013200, Spipo11G0035500, Spipo21G0003200, Spipo26G0006400, Spipo0G0015600, Spipo6G0073600, Spipo4G0025500, Spipo6G0013200, Spipo0G0027300, Spipo22G0040200, Spipo4G0050700, Spipo0G0100700, Spipo1G0077900, Spipo18G0014700, Spipo14G0053100, Spipo15G0017400,
Spipo13G0051500, Spipo8G0011100, Spipo14G0053400, Spipo8G0025500, Spipo15G0014700, Spipo11G0026900, Spipo6G0017400, Spipo28G0020500, Spipo28G0017600, Spipo16G0041500, Spipo8G0072100, Spipo0G0067900, Spipo9G0055500, Spipo24G0006000, Spipo15G0014800, Spipo30G0003600, Spipo1G0020700, Spipo11G0054700, Spipo1G0076400, Spipo11G0056500, Spipo19G0022400, Spipo10G0018400, Spipo2G0049800, Spipo1G0052900, Spipo2G0099800,
Spipo9G0063000, Spipo19G0027900, Spipo12G0023100, Spipo4G0067900, Spipo2G0016700, Spipo6G0007200, Spipo16G0055000, Spipo3G0107000, Spipo2G0098900, Spipo5G0044400, Spipo10G0005600, Spipo4G0106100, Spipo1G0009200, Spipo9G0020300, Spipo3G0044000, Spipo4G0022400, Spipo24G0028600, Spipo1G0079600, Spipo10G0050300, Spipo1G0107500, Spipo3G0038000, Spipo5G0053700, Spipo7G0023800, Spipo0G0072700, Spipo7G0046900,
Spipo16G0033100, Spipo20G0034200, Spipo16G0027600, Spipo14G0035900, Spipo3G0066000, Spipo12G0006600, Spipo30G0001900, Spipo1G0028500, Spipo6G0071600, Spipo1G0057400, Spipo3G0058300, Spipo26G0012900, Spipo12G0022100, Spipo3G0029700, Spipo21G0014400, Spipo20G0029200, Spipo0G0116300, Spipo5G0006800, Spipo12G0029000, Spipo0G0177000, Spipo14G0037000, Spipo1G0006000, Spipo26G0009500, Spipo6G0026400, Spipo12G0028900,
Spipo4G0085900, Spipo3G0047800, Spipo13G0034900, Spipo3G0094000, Spipo8G0026200, Spipo3G0052300, Spipo11G0014400, Spipo19G0024100, Spipo0G0108900, Spipo12G0061800, Spipo1G0047700, Spipo20G0004000, Spipo12G0026400, Spipo11G0043600, Spipo2G0068300, Spipo19G0012200, Spipo28G0021600, Spipo7G0055100, Spipo26G0022700, Spipo14G0029800, Spipo2G0064000, Spipo7G0034100, Spipo14G0019000, Spipo2G0010900, Spipo13G0008100,
Spipo9G0042200, Spipo3G0023300, Spipo28G0018800, Spipo17G0001400, Spipo12G0029400, Spipo11G0016500, Spipo2G0060500, Spipo11G0009400, Spipo10G0038600, Spipo0G0089300, Spipo18G0018400, Spipo3G0055000, Spipo15G0037200, Spipo16G0057000, Spipo4G0112500, Spipo23G0020300, Spipo7G0019500
